ErbB signaling pathway - Suncus etruscus (white-toothed pygmy shrew)
KEGG pathway setr04012
Organism: Suncus etruscus (white-toothed pygmy shrew) (Eukaryotes > Animals > Mammals > Eulipotyphla)
Genes are placed on KEGG's reference pathway by orthology. The organism may not use every step.
Class: Environmental Information Processing > Signal transduction

Interactions and regulation (reference wiring, genes placed by orthology)
* Key: -> activation, -| inhibition, => induced expression, =| repressed expression, --- binding, -+- dissociation, ..> indirect effect, -/- lost interaction, ... state change.
* EGF -> EGFR
* EGFR -> PLCG1/PLCG2; 126016931 [STAT5A]/126016963 [STAT5B]; CRK/CRKL; SHC1 group (SHC1, SHC2, SHC3, SHC4) (phosphorylation)
* EGFR -> SRC; GRB2
* PLCG1/PLCG2 is linked to CAMK2A group (CAMK2A, CAMK2D, CAMK2G, CAMK2B) via D-myo-Inositol 1,4,5-trisphosphate
* PLCG1/PLCG2 is linked to PRKCA/PRKCB/PRKCG via Diacylglycerol
* SRC -> PTK2 (phosphorylation)
* CRK/CRKL -> ABL1/ABL2
* SHC1 group -> GRB2
* GRB2 -> SOS2/SOS1
* SOS2/SOS1 -> HRAS/KRAS/NRAS
* HRAS/KRAS/NRAS -> BRAF/RAF1/ARAF
* BRAF/RAF1/ARAF -> MAP2K1/MAP2K2 (phosphorylation)
* MAP2K1/MAP2K2 -> MAPK3/MAPK1 (phosphorylation)
* MAPK3/MAPK1 -> MYC; ELK1 (phosphorylation)
* GRB2 -> GAB1
* GAB1 -> PIK3CD group (PIK3CD, PIK3CB, PIK3CA, PIK3R1, PIK3R3, PIK3R2)
* PIK3CD group is linked to AKT3/AKT2/AKT1 via Phosphatidylinositol-3,4,5-trisphosphate
* AKT3/AKT2/AKT1 -> MTOR (phosphorylation)
* AKT3/AKT2/AKT1 -| BAD; GSK3B; CDKN1B; CDKN1A (phosphorylation)
* MTOR -> RPS6KB1/RPS6KB2 (phosphorylation)
* MTOR -| EIF4EBP1 (phosphorylation)
* EGFR -> PLCG1/PLCG2; CBL/CBLB; 126016931 [STAT5A]/126016963 [STAT5B]; CRK/CRKL (phosphorylation)
* EGFR -> SRC; GRB2
* EGFR ..> NCK1/NCK2
* NCK1/NCK2 -> PAK1 group (PAK1, PAK2, PAK3, PAK4, PAK5, PAK6, 126017532 [PAK1], 126022427 [PAK2])
* PAK1 group ..> MAP2K4/MAP2K7
* MAP2K4/MAP2K7 -> MAPK9/MAPK10/MAPK8 (phosphorylation)
* MAPK9/MAPK10/MAPK8 -> JUN; ELK1 (phosphorylation)
* TGFA -> EGFR
* AREG -> EGFR
* BTC -> EGFR; ERBB4
* ERBB4 -> SHC1 group (phosphorylation)
* ERBB4 -> GRB2; PIK3CD group
* ERBB4 -> 126016931 [STAT5A]/126016963 [STAT5B] (phosphorylation)
* HBEGF -> EGFR; ERBB4
* EREG -> EGFR; ERBB4
* ERBB2 -> SHC1 group (phosphorylation)
* ERBB2 -> GRB2
* NRG1 -> ERBB3; ERBB4
* ERBB3 -> PIK3CD group
* NRG2 -> ERBB3; ERBB4
* the complex of ERBB3 + ERBB2 -> SHC1 group (phosphorylation)
* the complex of ERBB3 + ERBB2 -> GRB2
* NRG3 -> ERBB4
* NRG4/126001665 [NRG4] -> ERBB4
* the complex of ERBB4 + ERBB2 -> SHC1 group (phosphorylation)
* the complex of ERBB4 + ERBB2 -> GRB2; PIK3CD group

Genes
* PIK3CD (126011501): phosphatidylinositol 4,5-bisphosphate 3-kinase catalytic subunit delta isoform [K00922; EC 2.7.1.153]
* PIK3CB (126012035): phosphatidylinositol 4,5-bisphosphate 3-kinase catalytic subunit beta isoform [K00922; EC 2.7.1.153]
* PIK3CA (126012036): phosphatidylinositol 4,5-bisphosphate 3-kinase catalytic subunit alpha isoform [K00922; EC 2.7.1.153]
* PLCG1 (126017276): 1-phosphatidylinositol 4,5-bisphosphate phosphodiesterase gamma-1 isoform X1 [K01116; EC 3.1.4.11]
* BAD (126017861): bcl2-associated agonist of cell death [K02158]
* PIK3R1 (126001552): LOW QUALITY PROTEIN: phosphatidylinositol 3-kinase regulatory subunit alpha [K02649]
* PIK3R3 (126011086): phosphatidylinositol 3-kinase regulatory subunit gamma isoform X1 [K02649]
* PIK3R2 (126030200): phosphatidylinositol 3-kinase regulatory subunit beta [K02649]
* PRKCA (126017297): protein kinase C alpha type [K02677; EC 2.7.11.13]
* HRAS (126019084): GTPase HRas [K02833]
* GSK3B (126026205): glycogen synthase kinase-3 beta isoform X1 [K03083; EC 2.7.11.26]
* SOS2 (125999018): son of sevenless homolog 2 [K03099]
* SOS1 (126023864): son of sevenless homolog 1 isoform X1 [K03099]
* EGF (126027570): pro-epidermal growth factor [K04357]
* EGFR (126013961): epidermal growth factor receptor [K04361; EC 2.7.10.1]
* GRB2 (126003551): growth factor receptor-bound protein 2 [K04364]
* BRAF (126010754): serine/threonine-protein kinase B-raf isoform X1 [K04365; EC 2.7.11.1]
* RAF1 (125998044): RAF proto-oncogene serine/threonine-protein kinase isoform X1 [K04366; EC 2.7.11.1]
* MAP2K1 (126021920): dual specificity mitogen-activated protein kinase kinase 1 [K04368; EC 2.7.12.2]
* MAP2K2 (126029670): dual specificity mitogen-activated protein kinase kinase 2 [K04369; EC 2.7.12.2]
* MAPK3 (126029893): mitogen-activated protein kinase 3 [K04371; EC 2.7.11.24]
* MAPK1 (126033704): mitogen-activated protein kinase 1 [K04371; EC 2.7.11.24]
* ELK1 (125999215): ETS domain-containing protein Elk-1 [K04375]
* MYC (125997181): myc proto-oncogene protein [K04377]
* PAK1 (126013242): serine/threonine-protein kinase PAK 1 [K04409; EC 2.7.11.1]
* 126017532: serine/threonine-protein kinase PAK 1-like [K04409; EC 2.7.11.1]
* PAK2 (126012201): serine/threonine-protein kinase PAK 2 [K04410; EC 2.7.11.1]
* 126022427: serine/threonine-protein kinase PAK 2 [K04410; EC 2.7.11.1]
* MAP2K4 (126013713): dual specificity mitogen-activated protein kinase kinase 4 isoform X1 [K04430; EC 2.7.12.2]
* MAP2K7 (126031156): dual specificity mitogen-activated protein kinase kinase 7 isoform X1 [K04431; EC 2.7.12.2]
* CRK (126021156): LOW QUALITY PROTEIN: adapter molecule crk [K04438]
* CRKL (126033713): crk-like protein [K04438]
* MAPK9 (126015663): mitogen-activated protein kinase 9 isoform X1 [K04440; EC 2.7.11.24]
* MAPK10 (126032054): mitogen-activated protein kinase 10 isoform X1 [K04440; EC 2.7.11.24]
* MAPK8 (126033690): mitogen-activated protein kinase 8 isoform X1 [K04440; EC 2.7.11.24]
* JUN (126010979): transcription factor Jun [K04448]
* AKT3 (126013417): RAC-gamma serine/threonine-protein kinase isoform X1 [K04456; EC 2.7.11.1]
* AKT2 (126028133): RAC-beta serine/threonine-protein kinase [K04456; EC 2.7.11.1]
* AKT1 (126033346): RAC-alpha serine/threonine-protein kinase [K04456; EC 2.7.11.1]
* CAMK2A (126006428): calcium/calmodulin-dependent protein kinase type II subunit alpha isoform X1 [K04515; EC 2.7.11.17]
* CAMK2D (126027880): calcium/calmodulin-dependent protein kinase type II subunit delta isoform X1 [K04515; EC 2.7.11.17]
* CAMK2G (126030871): calcium/calmodulin-dependent protein kinase type II subunit gamma isoform X1 [K04515; EC 2.7.11.17]
* CAMK2B (126031368): calcium/calmodulin-dependent protein kinase type II subunit beta isoform X1 [K04515; EC 2.7.11.17]
* RPS6KB1 (126006378): ribosomal protein S6 kinase beta-1 [K04688; EC 2.7.11.1]
* RPS6KB2 (126019034): ribosomal protein S6 kinase beta-2 isoform X1 [K04688; EC 2.7.11.1]
* CBL (126015478): E3 ubiquitin-protein ligase CBL [K04707; EC 2.3.2.27]
* ERBB2 (126016368): receptor tyrosine-protein kinase erbB-2 [K05083; EC 2.7.10.1]
* ERBB3 (126022960): receptor tyrosine-protein kinase erbB-3 [K05084; EC 2.7.10.1]
* ERBB4 (126023244): receptor tyrosine-protein kinase erbB-4 [K05085; EC 2.7.10.1]
* NRG1 (126006819): pro-neuregulin-1, membrane-bound isoform isoform X1 [K05455]
* NRG2 (126027019): neuregulin 2 [K05456]
* NRG3 (126033769): neuregulin 3 [K05457]
* 126001665: neuregulin 4 [K05458]
* NRG4 (126020512): neuregulin 4 [K05458]
* SRC (126017330): proto-oncogene tyrosine-protein kinase Src isoform X1 [K05704; EC 2.7.10.2]
* PTK2 (126009430): focal adhesion kinase 1 isoform X1 [K05725; EC 2.7.10.2]
* PAK3 (125999512): serine/threonine-protein kinase PAK 3 isoform X1 [K05733; EC 2.7.11.1]
* PAK4 (126027603): serine/threonine-protein kinase PAK 4 [K05734; EC 2.7.11.1]
* PAK6 (126024722): serine/threonine-protein kinase PAK 6 [K05735; EC 2.7.11.1]
* PAK5 (126018108): serine/threonine-protein kinase PAK 5 [K05736; EC 2.7.11.1]
* PLCG2 (126027269): 1-phosphatidylinositol 4,5-bisphosphate phosphodiesterase gamma-2 [K05859; EC 3.1.4.11]
* SHC1 (126020709): SHC-transforming protein 1 isoform X1 [K06279]
* ABL1 (126009522): tyrosine-protein kinase ABL1 isoform X1 [K06619; EC 2.7.10.2]
* CDKN1B (126022439): cyclin-dependent kinase inhibitor 1B [K06624]
* CDKN1A (125996497): cyclin-dependent kinase inhibitor 1 [K06625]
* MTOR (126011494): serine/threonine-protein kinase mTOR [K07203; EC 2.7.11.1]
* EIF4EBP1 (126006470): eukaryotic translation initiation factor 4E-binding protein 1 [K07205]
* NCK1 (126012157): cytoplasmic protein NCK1 [K07365]
* KRAS (126022823): GTPase KRas isoform X1 [K07827]
* NRAS (125997372): GTPase NRas [K07828]
* HBEGF (126027052): proheparin-binding EGF-like growth factor [K08523]
* TGFA (126024677): protransforming growth factor alpha [K08774]
* ARAF (125999333): serine/threonine-protein kinase A-Raf [K08845; EC 2.7.11.1]
* ABL2 (126013362): tyrosine-protein kinase ABL2 [K08887; EC 2.7.10.2]
* GAB1 (126004441): GRB2-associated-binding protein 1 [K09593]
* AREG (126032638): amphiregulin [K09782]
* BTC (126032184): probetacellulin [K09783]
* EREG (126032182): proepiregulin [K09784]
* 126016931: signal transducer and activator of transcription 5A [K11223]
* 126016963: signal transducer and activator of transcription 5B [K11224]
* SHC2 (126030826): SHC-transforming protein 2 [K17447]
* SHC3 (126003375): SHC-transforming protein 3 [K17448]
* SHC4 (126020007): SHC-transforming protein 4 [K17449]
* PRKCB (126030861): protein kinase C beta type isoform X1 [K19662; EC 2.7.11.13]
* PRKCG (126027978): protein kinase C gamma type [K19663; EC 2.7.11.13]
* NCK2 (126023985): cytoplasmic protein NCK2 [K19862]
* CBLB (126025968): E3 ubiquitin-protein ligase CBL-B [K22517; EC 2.3.2.27]
